Organism: Parerythrobacter jejuensis. Proteins placed by automatic annotation (unreviewed entries).

Sub-pathway: acetoacetate and fumarate from L-phenylalanine
Step 1 of 6: phenylalanine 4-monooxygenase (EC 1.14.16.1). Genes: GRI94_04765 (A0A845AXF9)
  (6R)-L-erythro-5,6,7,8-tetrahydrobiopterin + L-phenylalanine + O2 = (4aS,6R)-4a-hydroxy-L-erythro-5,6,7,8-tetrahydrobiopterin + L-tyrosine [RHEA:20273]

Pathway: L-phenylalanine degradation (amino-acid degradation) in Parerythrobacter jejuensis.
